MapMan bin: Polyamine metabolism > cadaverine biosynthesis > lysine decarboxylase
Species: Magnolia biondii
Database: MapMan bin assignment (PLAZA 5.0)
Identifier: 8.3.1
Parent bin: Polyamine metabolism > cadaverine biosynthesis

Genes assigned to this bin (1):
- MBI11_g07424_MAGBIO
